# External stimuli response > virus > virus movement

Organism: Vaccinium macrocarpon
Source: MapMan bin assignment (PLAZA 5.0)

External stimuli response > virus > virus movement > plasmodesmal protein (PDLP) (6):
- vmacro13428
- vmacro15477
- vmacro08553
- vmacro07707
- vmacro02708
- vmacro10690

Identifier: 26.11.1
Parent bin: External stimuli response > virus
Child terms with annotated genes: External stimuli response > virus > virus movement > plasmodesmal protein (PDLP) (6)
